L-serine biosynthesis in Streptomyces rubellomurinus

Class: Amino-acid biosynthesis. Proteins placed by automatic annotation (unreviewed entries).

Sub-pathway: L-serine from 3-phospho-D-glycerate
Step 1 of 3: phosphoglycerate dehydrogenase (EC 1.1.1.95); 2-oxoglutarate reductase (EC 1.1.1.399). Genes: VM95_35165 (A0A0F2T6W1)
  (2R)-3-phosphoglycerate + NAD(+) = 3-phosphooxypyruvate + NADH + H(+) [RHEA:12641]
  (R)-2-hydroxyglutarate + NAD(+) = 2-oxoglutarate + NADH + H(+) [RHEA:49612]
Step 2 of 3: phosphoserine transaminase (EC 2.6.1.52). Genes: serC (VM95_02850, A0A0F2TMG6)
  O-phospho-L-serine + 2-oxoglutarate = 3-phosphooxypyruvate + L-glutamate [RHEA:14329]
  4-(phosphooxy)-L-threonine + 2-oxoglutarate = (R)-3-hydroxy-2-oxo-4-phosphooxybutanoate + L-glutamate [RHEA:16573]
Step 3 of 3: phosphoserine phosphatase (EC 3.1.3.3). Genes: VM95_21770 (A0A0F2TDI9)
  O-phospho-L-serine + H2O = L-serine + phosphate [RHEA:21208]
  O-phospho-D-serine + H2O = D-serine + phosphate [RHEA:24873]
